Pathway: Ribosome biogenesis in eukaryotes - Actinoalloteichus fjordicus
KEGG pathway acad03008
Organism: Actinoalloteichus fjordicus (Prokaryotes > Bacteria > Actinomycetota > Actinoalloteichus)
Projected from a reference pathway through KEGG orthologs, so not all of it need apply to this organism.
Class: Genetic Information Processing > Translation

Genes
UA74_25590: ribonuclease III [K03685; EC 3.1.26.3]
UA74_06670: oligoribonuclease (3'->5' exoribonuclease) [K13288; EC 3.1.-.-]
UA74_09175: RIO-type serine/threonine protein kinase [K07178; EC 2.7.11.1]
